RNA processing > pre-mRNA splicing > U2-type-intron-specific major spliceosome > U2 small nuclear ribonucleoprotein particle (snRNP) > splicing factor 3B complex > component SF3B5
Lactuca sativa, MapMan bin assignment (PLAZA 5.0)

Identifier: 16.2.1.2.4.5
Parent bin: RNA processing > pre-mRNA splicing > U2-type-intron-specific major spliceosome > U2 small nuclear ribonucleoprotein particle (snRNP) > splicing factor 3B complex

Genes assigned to this bin (2):
- Lsat_1_v5_gn_3_117461
- Lsat_1_v5_gn_6_103061
